Organism: Babesia ovata. Proteins placed by automatic annotation (unreviewed entries).

Member: phosphoenolpyruvate carboxykinase (ATP) (EC 4.1.1.49). Genes: BOVATA_027030 (A0A2H6KDY0)
  oxaloacetate + ATP = phosphoenolpyruvate + ADP + CO2 [RHEA:18617]

Pathway: gluconeogenesis (carbohydrate biosynthesis) in Babesia ovata.
